EMBL GEMs Brevefilum fermentans: Glycine and Serine Metabolism
Organism: Brevefilum fermentans
6 reactions and 6 genes.
The model file names no subsystems; reactions are grouped by the subsystem or pathway that their identifiers have in BiGG, VMH, KEGG or MetaCyc, so a group may be only a fragment of its pathway.

- Acetyl-CoA + Glycine <=> L-2-Amino-3-oxobutanoate + CoA in the cytosol. Glycine C-acetyltransferase (EC 2.3.1.37), encoded by WP_087862965.1.
- ATP + (R)-Glycerate => D-Glycerate 2-phosphate + ADP + H+ in the cytosol. Glycerate kinase (EC 2.7.1.31), encoded by WP_087862214.1.
- 3-Phospho-D-glycerate + NAD+ => 3-Phosphohydroxypyruvate + H+ + NADH in the cytosol. Phosphoglycerate dehydrogenase (EC 1.1.1.95), encoded by WP_087861131.1 or WP_087861345.1 or WP_087862977.1.
- 3-Phosphohydroxypyruvate + L-Glutamate => 2-Oxoglutarate + O-Phospho-L-serine in the cytosol. Phosphoserine transaminase (EC 2.6.1.52), no gene assigned.
- H2O + O-Phospho-L-serine => Phosphate + L-Serine in the cytosol. Phosphoserine phosphatase (L-serine) (EC 3.1.3.3), no gene assigned.
- L-Serine => Ammonium + Pyruvate in the cytosol. L-serine deaminase (EC 4.3.1.19), encoded by WP_087861088.1.

Genes: WP_087862965.1, WP_087862214.1, WP_087861131.1, WP_087861345.1, WP_087862977.1, WP_087861088.1